Pathway: Sesquiterpenoid and triterpenoid biosynthesis - Heterobasidion irregulare
KEGG pathway hir00909
Organism: Heterobasidion irregulare (Eukaryotes > Fungi > Basidiomycetes > Agaricomycetes)
The steps and any description are KEGG's general ones. This genome's genes are matched to them by orthology.
Class: Metabolism > Metabolism of terpenoids and polyketides

Sesquiterpenoids (C15 terpenoids) are a group of terpenoids consisting of three isoprene units. They are derive from farnesyl diphosphate (FPP) and can be cyclized to produce various skeletal structures. Sesquiterpenoid biosynthesis begins with the loss of diphosphate from FPP under the action of sesquiterpene synthesis enzymes, generating an allylic cation that is highly susceptible to intramolecular attacks. Cyclization of the farnesyl cation may take place onto either of the remaining double bonds with the result that 6-, 10-, or 11-membered rings may be formed. Many sesquiterpenoids have been isolated from plants, fungi, marine organisms, and Streptomyces species. This map shows a few examples of acyclic and cyclic sesquiterpenoids.

Reactions:
- trans,trans-Farnesyl diphosphate => Presqualene diphosphate. 2 trans,trans-Farnesyl diphosphate <=> Diphosphate + Presqualene diphosphate (R00702, EC 2.5.1.21). Catalysed by farnesyl-diphosphate farnesyltransferase: HETIRDRAFT_323009.
- Presqualene diphosphate => Squalene. Presqualene diphosphate + NADPH + H+ <=> Diphosphate + Squalene + NADP+ (R02872, EC 2.5.1.21). Catalysed by farnesyl-diphosphate farnesyltransferase: HETIRDRAFT_323009.
- Squalene => (S)-2,3-Epoxysqualene. Squalene + Oxygen + [Reduced NADPH---hemoprotein reductase] <=> (S)-2,3-Epoxysqualene + [Oxidized NADPH---hemoprotein reductase] + H2O (R02874, EC 1.14.14.17). Catalysed by squalene monooxygenase: HETIRDRAFT_323724.
- trans,trans-Farnesyl diphosphate => (+)-Germacrene A. trans,trans-Farnesyl diphosphate <=> (+)-Germacrene A + Diphosphate (R07649, EC 4.2.3.23). Catalysed by alpha-muurolene/germacrene-A/gamma-muurolene/(+)-delta-cadinol synthase: HETIRDRAFT_167573.

Compounds on the reference map, across all species:
trans,trans-Farnesyl diphosphate; Squalene; (S)-2,3-Epoxysqualene; (2E,6E)-Farnesol; Pentalenene; Trichodiene; Aristolochene; (2Z,6E)-Farnesol; Presqualene diphosphate; 2-trans,6-trans-Farnesal; PR-toxin; Nivalenol; Tetrahymanol; Diplopterol; Diploptene; delta-Cadinene; Gossypol; alpha-Amyrin; beta-Amyrin; Lupeol; Taraxerol; Costunolide; Capsidiol; beta-Caryophyllene; alpha-Farnesene; beta-Farnesene; Germacrene B; Humulene; Longifolene; Nerolidol; beta-Selinene; Solavetivone; Vetispiradiene; Amorpha-4,11-diene; (+)-Germacrene A; (-)-Germacrene D; (1E,4S,5E,7R)-Germacra-1(10),5-dien-11-ol; (+)-epi-Isozizaene; Geosmin; (S)-beta-Bisabolene; gamma-Bisabolene; gamma-Humulene; (+)-Valencene; (5S)-Albaflavenol; Albaflavenone; (5R)-Albaflavenol; 8-epi-Cedrol; Germacra-1(10),4,11(13)-trien-12-ol; Germacrene A acid; 5-Epiaristolochene; Solavetivol; 24-Hydroxy-beta-amyrin; (+)-alpha-Santalene; (+)-alpha-Barbatene; (+)-delta-Selinene; (3R,6E)-Nerolidol; Germacrene C; (E)-gamma-Bisabolene; (E)-alpha-Bisabolene; (S)-beta-Macrocarpene; cis-Muurola-3,5-diene; Patchoulol; Isomultiflorenol; Cucurbitadienol; Protostadienol; Arabidiol; Dammarenediol-II; Thalianol; Germanicol; Dammara-20,24-diene; Camelliol C; Lupan-3beta,20-diol; (+)-beta-Chamigrene; Parkeol; Pentalen-13-al; (+)-beta-Caryophyllene; (+)-Caryolan-1-ol; 7-epi-alpha-Selinene; 5-epi-alpha-Selinene; Avermitilol; Achilleol B; alpha-seco-Amyrin; Marneral; beta-seco-Amyrin; Tirucalla-7,24-dien-3beta-ol; Baruol; (E)-2-epi-beta-Caryophyllene; (+)-epi-alpha-Bisabolol; (+)-Thujopsene

Related pathways:
- Steroid biosynthesis; Terpenoid backbone biosynthesis
